Organism: Nonlabens arenilitoris. Proteins placed by automatic annotation (unreviewed entries).

Sub-pathway: protoheme from protoporphyrin-IX
Step 1 of 1: protoporphyrin ferrochelatase (EC 4.98.1.1); coproporphyrin ferrochelatase (EC 4.99.1.9). Genes: hemH (BST92_07100, A0A2S7U9U9)
  heme b + 2 H(+) = protoporphyrin IX + Fe(2+) [RHEA:22584]
  Fe-coproporphyrin III + 2 H(+) = coproporphyrin III + Fe(2+) [RHEA:49572]

Pathway: protoheme biosynthesis (porphyrin-containing compound metabolism) in Nonlabens arenilitoris.
